IMP biosynthesis via salvage pathway in Cuscuta australis

Class: Purine metabolism. Proteins placed by automatic annotation (unreviewed entries).

Sub-pathway: IMP from AMP
Step 1 of 1: AMP deaminase (EC 3.5.4.6). Genes: DM860_017289 (A0A328E2B4)
  AMP + H2O + H(+) = IMP + NH4(+) [RHEA:14777]

Sub-pathway: IMP from hypoxanthine
Step 1 of 1: hypoxanthine phosphoribosyltransferase (EC 2.4.2.8). Genes: DM860_017035 (A0A328DN14)
  IMP + diphosphate = hypoxanthine + 5-phospho-alpha-D-ribose 1-diphosphate [RHEA:17973]

Not placed at a step:
Other members. Genes: DM860_000353 (A0A328CZY6)
